A KEGG organism pathway
Organism: Perca fluviatilis (European perch) (Eukaryotes > Animals > Fishes > other Teleostei)
Genes are placed on KEGG's reference pathway by orthology. The organism may not use every step.
Only part of this genome's gene assignments is listed here.

[Reaction sequence 1]
1) Choline => Betaine aldehyde. Choline + Acceptor <=> Betaine aldehyde + Reduced acceptor (R01025, EC 1.1.99.1). Catalysed by choline dehydrogenase: chdh (120559766).
2) Betaine aldehyde => Betaine. Betaine aldehyde + NAD+ + H2O <=> Betaine + NADH + 2 H+ (R02565, EC 1.2.1.8). Catalysed by aldehyde dehydrogenase family 7 member A1: aldh7a1 (120566174). Alternatively: Betaine aldehyde + NADP+ + H2O <=> Betaine + NADPH + 2 H+ (R02566, EC 1.2.1.8). Catalysed by aldehyde dehydrogenase family 7 member A1: aldh7a1.

[Reaction sequence 2]
1) L-Arginine => Guanidinoacetate. L-Arginine + Glycine <=> L-Ornithine + Guanidinoacetate (R00565, EC 2.1.4.1). Catalysed by glycine amidinotransferase: gatm (120555375).
2) Guanidinoacetate => Creatine. S-Adenosyl-L-methionine + Guanidinoacetate <=> S-Adenosyl-L-homocysteine + Creatine (R01883, EC 2.1.1.2). Catalysed by guanidinoacetate N-methyltransferase: gamt (120565269).
3) Creatine => Phosphocreatine. ATP + Creatine <=> ADP + Phosphocreatine (R01881, EC 2.7.3.2). Catalysed by creatine kinase: ckmt2a (120545419), ckbb (120546661), ckba (120548700), 120561188, ckmt1 (120564665).
4) Phosphocreatine => Creatinine. Phosphocreatine <=> Creatinine + Orthophosphate (R07420). Non-enzymatic.

[Reaction sequence 3 (genes listed for only part of it)]
1) Betaine => N,N-Dimethylglycine. Reaction R02821.
2) N,N-Dimethylglycine => Sarcosine. N,N-Dimethylglycine + Tetrahydrofolate + Electron-transferring flavoprotein <=> Sarcosine + 5,10-Methylenetetrahydrofolate + Reduced electron-transferring flavoprotein (R01565, EC 1.5.8.4). Catalysed by dimethylglycine dehydrogenase: dmgdh (120545379).
3) Sarcosine => Glycine. Sarcosine + Tetrahydrofolate + Electron-transferring flavoprotein <=> Glycine + 5,10-Methylenetetrahydrofolate + Reduced electron-transferring flavoprotein (R00611, EC 1.5.8.3). Catalysed by sarcosine dehydrogenase: 120545756.

[Reaction sequence 4 (genes listed for only part of it)]
1) 3-Phospho-D-glycerate <=> 3-Phosphonooxypyruvate. Reaction R01513.
2) 3-Phosphonooxypyruvate <=> O-Phospho-L-serine. O-Phospho-L-serine + 2-Oxoglutarate <=> 3-Phosphonooxypyruvate + L-Glutamate (R04173, EC 2.6.1.52). Catalysed by phosphoserine aminotransferase: psat1 (120560744).
3) O-Phospho-L-serine => L-Serine. O-Phospho-L-serine + H2O <=> L-Serine + Orthophosphate (R00582, EC 3.1.3.3). Catalysed by phosphoserine phosphatase: psph (120575066).

[Reaction sequence 5 (genes listed for only part of it)]
1) Glycine + Lipoylprotein => [Protein]-S8-aminomethyldihydrolipoyllysine + CO2. Reaction R03425.
2) [Protein]-S8-aminomethyldihydrolipoyllysine + Tetrahydrofolate <=> Dihydrolipoylprotein + 5,10-Methylenetetrahydrofolate + Ammonia (R04125, EC 2.1.2.10). Catalysed by glycine cleavage system T protein (aminomethyltransferase): amt (120558825).
3) Dihydrolipoylprotein => Lipoylprotein. Dihydrolipoylprotein + NAD+ <=> Lipoylprotein + NADH + H+ (R03815, EC 1.8.1.4). Catalysed by dihydrolipoyl dehydrogenase: dldh (120564245).
4) From the substrate of step 2: Glycine + Tetrahydrofolate => Ammonia + 5,10-Methylenetetrahydrofolate. Glycine + Tetrahydrofolate + NAD+ <=> 5,10-Methylenetetrahydrofolate + Ammonia + CO2 + NADH + H+ (R01221, EC 1.4.1.27). Catalysed by dihydrolipoyl dehydrogenase: dldh; glycine cleavage system T protein (aminomethyltransferase): amt; glycine cleavage system H protein: gcshb (120555766), 120563913.

[Further reactions]
* Sarcosine => Glycine. Sarcosine + H2O + Oxygen <=> Glycine + Formaldehyde + Hydrogen peroxide (R00610, EC 1.5.3.1). Catalysed by sarcosine oxidase / L-pipecolate oxidase: pipox (120550655).
* L-Serine => Pyruvate. L-Serine <=> Pyruvate + Ammonia (R00220, EC 4.3.1.19). Catalysed by threonine dehydratase: 120547698.
* Glycine => Glyoxylate. Glycine + H2O + Oxygen <=> Glyoxylate + Ammonia + Hydrogen peroxide (R00366, EC 1.4.3.3). Catalysed by D-amino-acid oxidase: 120561036.
* Glycine <=> L-2-Amino-3-oxobutanoic acid. Acetyl-CoA + Glycine <=> CoA + L-2-Amino-3-oxobutanoic acid (R00371, EC 2.3.1.29). Catalysed by glycine C-acetyltransferase: gcat (120575198).
* Aminoacetone => Methylglyoxal. Aminoacetone + H2O + Oxygen <=> Methylglyoxal + Ammonia + Hydrogen peroxide (R02529, EC 1.4.3.21, 1.4.3.4). Catalysed by monoamine oxidase: maoa (120569844); primary-amine oxidase: aoc2 (120574984).
* Glycine <=> Glyoxylate. Glycine + 2-Oxoglutarate <=> Glyoxylate + L-Glutamate (R00372, EC 2.6.1.44). Catalysed by alanine-glyoxylate transaminase / (R)-3-amino-2-methylpropionate-pyruvate transaminase: agxt2 (120545192); alanine-glyoxylate transaminase / serine-glyoxylate transaminase / serine-pyruvate transaminase: agxta (120565463), agxtb (120567977).
* Glycine => 5-Aminolevulinate. Succinyl-CoA + Glycine <=> 5-Aminolevulinate + CoA + CO2 (R00830, EC 2.3.1.37). Catalysed by 5-aminolevulinate synthase: alas1 (120557364), alas2 (120558675).
* L-Threonine => 2-Oxobutanoate. L-Threonine <=> 2-Oxobutanoate + Ammonia (R00996, EC 4.3.1.19). Catalysed by threonine dehydratase: 120547698.
* L-Threonine => L-2-Amino-3-oxobutanoic acid. L-Threonine + NAD+ <=> L-2-Amino-3-oxobutanoic acid + NADH + H+ (R01465, EC 1.1.1.103). Catalysed by threonine 3-dehydrogenase: tdh (120546710), tdh2 (120549488).
* L-Serine <=> Hydroxypyruvate. L-Serine + Pyruvate <=> Hydroxypyruvate + L-Alanine (R00585, EC 2.6.1.51). Catalysed by alanine-glyoxylate transaminase / serine-glyoxylate transaminase / serine-pyruvate transaminase: agxta, agxtb.
* L-Serine <=> Glycine. L-Serine + Glyoxylate <=> Hydroxypyruvate + Glycine (R00588, EC 2.6.1.45). Catalysed by alanine-glyoxylate transaminase / serine-glyoxylate transaminase / serine-pyruvate transaminase: agxta, agxtb.
* D-Serine <=> Pyruvate. D-Serine <=> Pyruvate + Ammonia (R00221, EC 4.3.1.18). Catalysed by D-serine ammonia-lyase: zgc:162816 (120568261).
* D-Glycerate <=> Hydroxypyruvate. D-Glycerate + NAD+ <=> Hydroxypyruvate + NADH + H+ (R01388, EC 1.1.1.81). Catalysed by glyoxylate/hydroxypyruvate reductase: grhpra (120566443).
* D-Glycerate <=> Hydroxypyruvate. D-Glycerate + NADP+ <=> Hydroxypyruvate + NADPH + H+ (R01392, EC 1.1.1.79, 1.1.1.81). Catalysed by glyoxylate/hydroxypyruvate reductase: grhpra.
* 2-Phospho-D-glycerate <=> 3-Phospho-D-glycerate (R01518, EC 5.4.2.11). Catalysed by 2,3-bisphosphoglycerate-dependent phosphoglycerate mutase: pgam2 (120545804), 120548349, pgam1b (120554556); bisphosphoglycerate/phosphoglycerate mutase: bpgm (120563941).

The pathway described above: Glycine, serine and threonine metabolism - Perca fluviatilis (European perch)
KEGG pathway pflt00260
Class: Metabolism > Amino acid metabolism

[Modules complete in this genome]
* Creatine pathway (M00047)
* Betaine biosynthesis, choline => betaine (M00555)
* Betaine metabolism, animals, betaine => glycine (M00974)
